Cobalamin transport and metabolism - Paraburkholderia phenoliruptrix
KEGG pathway bpx04980
Organism: Paraburkholderia phenoliruptrix (Prokaryotes > Bacteria > Betaproteobacteria > Paraburkholderia)
The steps and any description are KEGG's general ones. This genome's genes are matched to them by orthology.
Class: Organismal Systems > Digestive system

[Interactions and regulation (reference wiring, genes placed by orthology)]
BUPH_04323 [MMAB] activates Cob(II)alamin by binding.

[Genes]
BUPH_04323: cob(I)alamin adenosyltransferase [K00798; EC 2.5.1.17]
BUPH_04102: hypothetical protein [K00548; EC 2.1.1.13]
BUPH_04103: hypothetical protein [K00548; EC 2.1.1.13]
